MapMan bin: Lipid metabolism > lipid degradation > fatty acid degradation > alternative beta-oxidation > monofunctional enoyl-CoA hydratase
Species: Oryza sativa Kitaake
Database: MapMan bin assignment (PLAZA 5.0)
Identifier: 5.7.3.3.1
Parent bin: Lipid metabolism > lipid degradation > fatty acid degradation > alternative beta-oxidation

Genes assigned to this bin (1):
- OsKitaake09g184600
